# Carbon fixation pathways in prokaryotes - Microcystis sp. MC19
KEGG pathway miq00720
Organism: Microcystis sp. MC19 (Prokaryotes > Bacteria > Cyanobacteriota > Microcystis)
Genes are placed on KEGG's reference pathway by orthology. The organism may not use every step.
Only part of this genome's gene assignments is listed here.
Class: Metabolism > Energy metabolism

Carbon fixation is an important pathway for autotrophs living in various environments. Plants and cyanobacteria fix CO2 as organic compounds using solar energy mainly by the reductive pentose phosphate cycle (also called Calvin cycle, Calvin-Benson cycle, or Calvin-Benson-Bassham cycle). There are, at least, five additional carbon fixation pathways known to exist in autotrophic bacteria and archaea, which differ in reducing compounds, energy source, and oxygen sensitivity of enzymes. (i) The reductive citric acid cycle (Arnon-Buchanan cycle) is found in microaerophiles and anaerobes, such as green sulfur bacteria. In one complete turn of this cycle, four molecules of CO2 are fixed by the enzymes that are sensitive to oxygen, resulting in the production of one molecule of oxaloacetate, which is itself an intermediate of the cycle. (ii) The reductive acetyl-CoA pathway (Wood-Ljungdahl pathway) is found in strictly anaerobic bacteria and archaea (Proteobacteria, Planctomycetes, Spirochaetes, and Euryarchaeota), some of which are methane-forming. A bifunctional enzyme, carbon monoxide dehydrogenase/acetyl-CoA synthase, catalyzes the reactions from CO2 to CO and from CO2 to a methyl group, and then to generate acetyl-CoA. (iii) The 3-hydroxypropionate bicycle is found in some green non-sulphur bacteria of the family Chloroflexaceae. In one complete turn of this bicycle, three molecules of bicarbonate are converted into one molecule of pyruvate. In addition, this bicycle provides the secondary benefit of useful intermediates for biosynthesis: acetyl-CoA, glyoxylate, and succinyl-CoA. (iv) The hydroxypropionate-hydroxybutyrate cycle is found in aerobic Crenarchaeota, Acidianus, Metallosphaera, and Sulfolobales. Some of the intermediates and the carboxylation reactions are the same as in the 3-hydroxypropionate bicycle. One complete turn of this cycle generates two molecules of acetyl-CoA, one of which is reutilized in the the cycle and the other is removed for cell material biosynthesis. (v) The dicarboxylate-hydroxybutyrate cycle was named after its intermediates: succinate (a kind of dicarboxylate) and hydroxybutyrate. This cycle has been found only in Ignicoccus hospitals, a strictly anaerobic hyperthermophilic archaea. Recent genome study suggests that this cycle may exist in Desulfurococcales (to which Ignicoccus belongs) and Thermoproteales (a taxon close to the origin of archaea). The first half of the cycle, from acetyl-CoA to succinate-CoA, corresponds to the reductive citric acid cycle and the latter half of the cycle, from succinate-CoA to two molecules of acetyl-CoA, corresponds to the hydroxypropionate-hydroxybutyrate cycle.

Phosphate acetyltransferase-acetate kinase pathway, acetyl-CoA => acetate (module M00579, complete in this genome):
1. Acetyl-CoA <=> Acetyl phosphate. Acetyl-CoA + Orthophosphate <=> CoA + Acetyl phosphate (R00230, EC 2.3.1.8). Catalysed by phosphate acetyltransferase: B5D77_04795.
2. Acetyl phosphate <=> Acetate. ATP + Acetate <=> ADP + Acetyl phosphate (R00315, EC 2.7.2.1). Catalysed by acetate kinase: B5D77_22630.

Further reactions:
* Acetyl-CoA => Malonyl-CoA. ATP + Acetyl-CoA + HCO3- <=> ADP + Orthophosphate + Malonyl-CoA (R00742, EC 6.4.1.2). Catalysed by acetyl-CoA carboxylase, biotin carboxylase subunit: B5D77_10760; acetyl-CoA carboxylase carboxyl transferase subunit alpha: B5D77_19380; acetyl-CoA carboxylase carboxyl transferase subunit beta: B5D77_18760; acetyl-CoA carboxylase biotin carboxyl carrier protein: B5D77_19030.
* Succinate <=> Fumarate. Quinone + Succinate <=> Hydroquinone + Fumarate (R02164, EC 1.3.5.1). Catalysed by succinate dehydrogenase flavoprotein subunit: B5D77_10550; succinate dehydrogenase cytochrome b subunit: B5D77_15825.
* Fumarate <=> (S)-Malate. (S)-Malate <=> Fumarate + H2O (R01082, EC 4.2.1.2). Catalysed by fumarate hydratase, class II: B5D77_01140.
* Acetoacetyl-CoA => Acetyl-CoA. 2 Acetyl-CoA <=> CoA + Acetoacetyl-CoA (R00238, EC 2.3.1.9). Catalysed by acetyl-CoA C-acetyltransferase: B5D77_11355.
* Acetyl-CoA => Pyruvate. 2 Reduced ferredoxin + Acetyl-CoA + CO2 + 2 H+ <=> 2 Oxidized ferredoxin + Pyruvate + CoA (R01196, EC 1.2.7.1). Catalysed by pyruvate-ferredoxin/flavodoxin oxidoreductase: B5D77_24725.
* Acetyl-CoA => Pyruvate. Pyruvate + CoA + Oxidized flavodoxin <=> Acetyl-CoA + CO2 + Reduced flavodoxin (R10866, EC 1.2.8.1). Catalysed by pyruvate-ferredoxin/flavodoxin oxidoreductase: B5D77_24725.
* Pyruvate => Phosphoenolpyruvate. ATP + Pyruvate + H2O <=> AMP + Phosphoenolpyruvate + Orthophosphate (R00199, EC 2.7.9.2). Catalysed by pyruvate, water dikinase: B5D77_16600, B5D77_22700.
* Phosphoenolpyruvate => Oxaloacetate. Orthophosphate + Oxaloacetate <=> H2O + Phosphoenolpyruvate + CO2 (R00345, EC 4.1.1.31). Catalysed by phosphoenolpyruvate carboxylase: B5D77_10795.
* Oxaloacetate => (S)-Malate. (S)-Malate + NAD+ <=> Oxaloacetate + NADH + H+ (R00342, EC 1.1.1.37). Catalysed by malate dehydrogenase: B5D77_24260.
* Acetate => Acetyl-CoA. ATP + Acetate + CoA <=> AMP + Diphosphate + Acetyl-CoA (R00235, EC 6.2.1.1). Catalysed by acetyl-CoA synthetase: B5D77_17950.

Modules complete in this genome:
* Phosphate acetyltransferase-acetate kinase pathway, acetyl-CoA => acetate (M00579)
